Organism: Litomosoides sigmodontis. Proteins placed by automatic annotation (unreviewed entries).

Sub-pathway: CTP from cytidine
Step 1 of 3: uridine/cytidine kinase (EC 2.7.1.48). Genes: NLS_LOCUS4011 (A0A3P6TBR9)
  uridine + ATP = UMP + ADP + H(+) [RHEA:16825]
  cytidine + ATP = CMP + ADP + H(+) [RHEA:24674]
Step 1 of 3: uridine/cytidine kinase (EC 2.7.1.48). Genes: NLS_LOCUS1929 (A0A3P6SNT5)
  cytidine + ATP = CMP + ADP + H(+) [RHEA:24674]
  uridine + ATP = UMP + ADP + H(+) [RHEA:16825]

Pathway: CTP biosynthesis via salvage pathway (pyrimidine metabolism) in Litomosoides sigmodontis.
